Regulon: OGLUM05G13600 targets (part 5 of 5)
Species: Oryza glumaepatula
Database: PlantRegMap
Method: promoter scan with the factor's binding motif, no further support

Genes with the motif in their promoter, continued:
OGLUM11G01880 OGLUM03G39840 OGLUM01G20470 OGLUM03G22450 OGLUM10G11670 OGLUM07G03460 OGLUM02G09090 OGLUM08G22420 OGLUM06G25600 OGLUM12G00650 OGLUM12G15200 OGLUM01G05880 EPlOGLuG00000000096 EPlOGLuG00000000782 OGLUM01G46090 OGLUM09G01860 OGLUM06G12310 OGLUM02G35550 OGLUM04G07760 OGLUM11G20280 OGLUM10G13890 OGLUM03G18910 OGLUM12G07500 OGLUM11G16840 OGLUM10G13410
OGLUM04G26060 OGLUM01G16350 OGLUM10G08300 OGLUM06G09280 OGLUM10G07420 OGLUM11G06750 OGLUM01G22680 OGLUM12G17430 OGLUM01G33870 OGLUM02G05820 OGLUM03G08200 OGLUM04G12880 OGLUM01G49590 OGLUM04G28620 OGLUM02G39210 OGLUM07G14970 OGLUM08G01620 OGLUM06G22800 OGLUM03G07910 OGLUM01G27160 OGLUM08G19620 OGLUM01G19240 OGLUM09G10970 OGLUM01G41980 OGLUM07G22660
OGLUM01G05170 OGLUM03G04730 OGLUM05G07630 OGLUM08G16820 OGLUM09G02940 OGLUM10G03590 OGLUM05G03890 OGLUM08G24790 OGLUM01G45230 OGLUM02G27400 OGLUM04G04230 OGLUM07G13690 OGLUM02G04870 OGLUM01G38410 OGLUM06G24850 OGLUM10G08020 OGLUM03G06010 OGLUM03G37660 OGLUM10G14800 OGLUM10G02710 OGLUM01G35290 OGLUM12G17860 OGLUM01G36590 OGLUM05G26910 OGLUM03G36670
OGLUM03G34640 OGLUM07G09810 OGLUM12G03060 OGLUM01G21880 OGLUM02G17140 OGLUM04G01060 OGLUM07G13530 OGLUM04G17680 OGLUM08G01060 OGLUM11G07800 OGLUM02G32630 OGLUM01G35790 OGLUM01G45860 OGLUM04G13620 OGLUM02G30550 OGLUM02G33110 OGLUM03G25450 OGLUM01G45400 OGLUM01G24890 OGLUM09G04700 OGLUM01G10810 OGLUM03G01410 OGLUM04G10720 OGLUM11G03130 OGLUM12G21330
OGLUM09G04210 EPlOGLuG00000003522 OGLUM01G38070 OGLUM06G06380 OGLUM01G49550 OGLUM02G13890 OGLUM09G15210 OGLUM08G01880 OGLUM12G05610 OGLUM02G34150 OGLUM03G31540 OGLUM12G14360 OGLUM08G10010 OGLUM07G25010 OGLUM05G18030 OGLUM07G22080 OGLUM10G00240 OGLUM07G18350 OGLUM10G13630 OGLUM07G11650 OGLUM05G18860 EPlOGLuG00000002180 OGLUM07G16940 OGLUM01G02920 OGLUM10G01700
OGLUM03G31570 OGLUM01G48340 OGLUM12G17370 OGLUM09G15560 OGLUM10G15010 OGLUM03G21470 OGLUM05G29330 OGLUM11G02120 OGLUM06G29620 OGLUM01G15870 OGLUM12G04280 OGLUM06G15540 OGLUM03G19360 OGLUM03G19820 OGLUM08G02310 OGLUM02G38590 OGLUM08G04850 OGLUM11G16530 OGLUM02G02060 OGLUM02G34120 OGLUM08G04620 OGLUM04G11820 OGLUM01G29640 OGLUM09G03110 OGLUM11G18270
OGLUM02G15390 OGLUM05G29130 OGLUM10G08430 OGLUM12G11580 OGLUM06G06970 OGLUM02G38190 OGLUM10G16740 OGLUM01G44720 OGLUM09G10520 OGLUM02G17000 OGLUM07G03760 OGLUM03G02010 OGLUM04G09320 OGLUM07G21470 OGLUM01G10100 OGLUM01G20730 OGLUM06G17550 OGLUM10G09220 OGLUM01G20040 OGLUM02G14030 EPlOGLuG00000000747 OGLUM06G08850 OGLUM05G22870 OGLUM12G18170 OGLUM12G09790
OGLUM12G04260 OGLUM07G03920 OGLUM08G03370 OGLUM12G00500 OGLUM03G22690 OGLUM02G10750 OGLUM03G33540 OGLUM06G28540 OGLUM09G18540 OGLUM01G10360 OGLUM10G19090 OGLUM06G05840 OGLUM04G26620 OGLUM01G48870 OGLUM01G11130 OGLUM11G05670 OGLUM01G23760 OGLUM03G40130 OGLUM06G12880 OGLUM03G19800 OGLUM06G10440 OGLUM07G25020 OGLUM06G08050 OGLUM01G41370 OGLUM02G32540
OGLUM10G05930 OGLUM05G14260 OGLUM03G24630 OGLUM10G17460 OGLUM03G06910 OGLUM05G14010 OGLUM04G28860 OGLUM07G04100 OGLUM02G38760 OGLUM04G25010 OGLUM03G25410 OGLUM11G00240 OGLUM07G03230 OGLUM03G03880 OGLUM10G17760 OGLUM07G09180 OGLUM06G03410 OGLUM07G26460 OGLUM05G09120 OGLUM04G08720 OGLUM10G10960 OGLUM12G10140 OGLUM04G08440 OGLUM06G08580 OGLUM05G21590
OGLUM11G22040 OGLUM07G16150 OGLUM06G03310 OGLUM09G05660 OGLUM08G06660 OGLUM02G35410 OGLUM08G15520 OGLUM05G11660 OGLUM10G10190 OGLUM04G24380 OGLUM10G17080 OGLUM07G26420 OGLUM03G25300 OGLUM11G06950 OGLUM05G11590 OGLUM05G13040 OGLUM05G23300 OGLUM07G07670 OGLUM01G23960 OGLUM01G05940 OGLUM10G17870 OGLUM07G02970 OGLUM04G17230 OGLUM04G19400 OGLUM03G12610
OGLUM11G16740 OGLUM08G23220 OGLUM01G45710 OGLUM02G02510 OGLUM08G01600 OGLUM09G19930 OGLUM05G29290 OGLUM07G05820 OGLUM04G15890 OGLUM10G18130 OGLUM08G21400 OGLUM04G13570 OGLUM01G28510 OGLUM03G38230 OGLUM10G20000 OGLUM08G21660 OGLUM01G19980 OGLUM01G14600 OGLUM02G25260 OGLUM03G13940 OGLUM05G02990 OGLUM09G12640 OGLUM05G13520 OGLUM12G06860 OGLUM01G42730
OGLUM09G17720 OGLUM03G06880 OGLUM10G17930 OGLUM12G20820 OGLUM01G04050 OGLUM08G03640 OGLUM01G09560 OGLUM01G05160 OGLUM09G12360 OGLUM01G49180 OGLUM05G07400 OGLUM02G03200 OGLUM01G45580 OGLUM01G36630 OGLUM01G42630 OGLUM03G15450 OGLUM01G28880 OGLUM04G10610 OGLUM12G03810 OGLUM09G19750 OGLUM06G20450 OGLUM04G25920 OGLUM03G04770 OGLUM06G09300 OGLUM06G04160
OGLUM04G04710 OGLUM05G20430 OGLUM04G15060 OGLUM03G10330 OGLUM02G29270 OGLUM09G09510 OGLUM03G32550 OGLUM12G10250 OGLUM06G24360 OGLUM08G09560 OGLUM03G35070 OGLUM01G01760 OGLUM01G29240 OGLUM11G02020 OGLUM05G26330 OGLUM08G08830 OGLUM11G14150 OGLUM05G08520 OGLUM08G18890 OGLUM07G25200 OGLUM03G35880 OGLUM03G38150 OGLUM02G18760 OGLUM12G19070 OGLUM05G27260
OGLUM06G27980 OGLUM02G36350 OGLUM12G13810 OGLUM11G15780 OGLUM04G28260 OGLUM02G37040 OGLUM02G05130 OGLUM02G09530 OGLUM01G20660 OGLUM05G24130 OGLUM03G37480 OGLUM04G08430 OGLUM02G05840 OGLUM03G32250 OGLUM01G27560 OGLUM02G05810 OGLUM01G14170 OGLUM11G19660 OGLUM02G22000 OGLUM06G02790 OGLUM10G03230 OGLUM01G10860 OGLUM03G12300 OGLUM07G21480 OGLUM03G04780
OGLUM09G03560 OGLUM03G36440 OGLUM01G37170 OGLUM11G14360 OGLUM02G25870 OGLUM01G49730 OGLUM07G25920 OGLUM12G19450 OGLUM02G17640 OGLUM07G01470 OGLUM04G09380 OGLUM04G24270 OGLUM10G14960 OGLUM02G03800 OGLUM09G17430 OGLUM12G06600 OGLUM08G20280 OGLUM06G04990 OGLUM03G20280 OGLUM08G02890 OGLUM05G29450 OGLUM01G04690 OGLUM08G21020 OGLUM05G04170 OGLUM09G11480
OGLUM01G43960 OGLUM05G05800 OGLUM10G18870 OGLUM06G00830 OGLUM10G08800 OGLUM09G13130 OGLUM11G12340 OGLUM11G17290 OGLUM06G12890 OGLUM12G08980 OGLUM09G02140 OGLUM09G05800 OGLUM06G22040 OGLUM08G09080 OGLUM05G11860 OGLUM12G17660 OGLUM12G09330 OGLUM12G08540 OGLUM09G13440 OGLUM11G11630 OGLUM09G18020 OGLUM12G02460 OGLUM06G23640 EPlOGLuG00000003443 OGLUM10G04380
OGLUM04G26020 OGLUM03G13300 OGLUM02G14580 OGLUM07G25280 OGLUM12G20040 OGLUM01G22330 OGLUM04G21780 OGLUM06G02500 OGLUM02G20460 OGLUM07G07760 EPlOGLuG00000003427 OGLUM03G30160 OGLUM09G17640 EPlOGLuG00000000088 OGLUM12G01920 OGLUM07G03470 OGLUM05G05530 OGLUM02G09770 EPlOGLuG00000002015 OGLUM01G07340 OGLUM08G10510 OGLUM03G06630 OGLUM01G27010 OGLUM12G11190 OGLUM01G38800
OGLUM02G38750 OGLUM08G07830 OGLUM03G29860 OGLUM05G13370 OGLUM05G11320 OGLUM07G06990 OGLUM12G06590 OGLUM05G06670 OGLUM08G15600 OGLUM01G11040 OGLUM12G16500 OGLUM07G06880 OGLUM05G10390 OGLUM03G10850 OGLUM01G21590 OGLUM04G28230 OGLUM05G00130 OGLUM03G39170 OGLUM05G04590 OGLUM01G46640 OGLUM03G28250 OGLUM09G01140 OGLUM07G23540 OGLUM02G28860 OGLUM10G09040
OGLUM05G17810 OGLUM06G03900 OGLUM10G08460 OGLUM08G25290 OGLUM02G39590 OGLUM09G17890 OGLUM06G26510 OGLUM02G02290 OGLUM09G11960 OGLUM11G09430 OGLUM07G21160 OGLUM06G13570 OGLUM04G24680 OGLUM05G20310 OGLUM08G00830 OGLUM05G11890 OGLUM12G21140 OGLUM12G02080 OGLUM09G00530 OGLUM12G21020 OGLUM08G18450 OGLUM06G22620 OGLUM07G26140 OGLUM06G23550 OGLUM03G19610
OGLUM04G11110 OGLUM01G17340 OGLUM01G15360 OGLUM09G16000 OGLUM03G29160 OGLUM01G45200 OGLUM02G05280 OGLUM05G27880 OGLUM08G20190 OGLUM03G31330 OGLUM11G11440 OGLUM02G32100 OGLUM04G04450 OGLUM02G24910 OGLUM07G21840 OGLUM04G27770 OGLUM01G41170 OGLUM03G16520 OGLUM04G20260 OGLUM01G24720 EPlOGLuG00000000334 OGLUM10G00960 OGLUM05G23670 OGLUM03G07780 OGLUM02G27960
OGLUM06G02400 OGLUM05G08530 OGLUM02G00190 OGLUM04G11370 OGLUM07G20780 OGLUM07G01570 OGLUM01G43180 OGLUM12G15600 OGLUM02G34700 OGLUM01G45110 OGLUM11G12480 OGLUM11G03720 OGLUM01G44840 OGLUM09G19690 OGLUM02G27780 OGLUM02G02270 OGLUM07G04870 OGLUM08G08240 OGLUM11G03710 OGLUM02G34690 OGLUM12G05280 OGLUM08G13980 OGLUM10G15490 OGLUM03G02750 OGLUM09G20330
OGLUM04G13860 OGLUM05G10330 OGLUM06G05010 OGLUM12G03070 OGLUM12G02020 OGLUM03G32910 OGLUM10G14090 OGLUM10G12120 OGLUM07G18330 OGLUM04G03650 OGLUM02G00230 OGLUM01G07380 OGLUM03G16280 OGLUM07G21260 OGLUM02G10720 EPlOGLuG00000001221 OGLUM11G20070 OGLUM02G10270 OGLUM10G19800 OGLUM05G20300 OGLUM02G19550 OGLUM05G15590 OGLUM04G06030 OGLUM03G02850 OGLUM11G18310
OGLUM03G20600 OGLUM03G21140 OGLUM10G01340 OGLUM02G05990 OGLUM05G23110 OGLUM10G02330 OGLUM06G05800 OGLUM11G21100 OGLUM08G23750 OGLUM09G10840 OGLUM07G27060 OGLUM07G14250 OGLUM01G03850 OGLUM01G22080 OGLUM05G13850 OGLUM01G09480 OGLUM01G03030 OGLUM07G05060 OGLUM07G18930 OGLUM08G07260 OGLUM10G01530 OGLUM09G13700 OGLUM12G07970 OGLUM12G15700 OGLUM11G17240
OGLUM02G12450 EPlOGLuG00000001209 OGLUM03G37080 OGLUM03G27540 OGLUM08G22050 OGLUM09G19310 OGLUM01G26110 OGLUM01G15500 OGLUM11G16100 OGLUM08G21530 OGLUM05G20760 OGLUM07G19110 OGLUM01G06250 OGLUM12G16180 OGLUM05G24760 OGLUM06G10610 OGLUM03G39240 OGLUM07G03700 OGLUM03G35520 OGLUM05G26520 OGLUM08G17160 OGLUM08G14960 OGLUM05G18790 OGLUM12G10950 OGLUM11G05280
OGLUM11G05810 OGLUM08G25100 EPlOGLuG00000002241 OGLUM06G17040 OGLUM09G10530 OGLUM11G20430 OGLUM12G17490 OGLUM05G09920 OGLUM03G06350 OGLUM02G22740 OGLUM03G18510 OGLUM06G28840 OGLUM08G23050 OGLUM02G18130 OGLUM01G40860 OGLUM01G26180 OGLUM01G39880 OGLUM03G18130 OGLUM01G12300 OGLUM09G16680 OGLUM04G16440 OGLUM04G17700 OGLUM01G48820 OGLUM09G16170 OGLUM04G13260
OGLUM01G25730 OGLUM10G03190 OGLUM02G20300 OGLUM08G23480 OGLUM08G22010 OGLUM01G07370 OGLUM02G06020 OGLUM10G08540 OGLUM03G21450 OGLUM09G08260 OGLUM03G14220 OGLUM05G29430 OGLUM07G21530 OGLUM01G28980 OGLUM03G37990 OGLUM05G05240 EPlOGLuG00000001181 OGLUM01G48010 OGLUM01G14750 OGLUM01G07740 OGLUM09G08880 OGLUM06G21090 OGLUM03G20040 OGLUM09G13110 OGLUM12G01040
OGLUM05G21430 OGLUM08G08460 OGLUM05G25570 OGLUM07G10510 OGLUM03G17390 OGLUM12G16040 OGLUM02G15210 OGLUM06G20470 OGLUM01G17240 OGLUM05G10660 OGLUM04G26230 OGLUM01G23790 OGLUM07G06350 OGLUM05G20610 OGLUM04G28470 OGLUM08G22160 OGLUM03G10410 OGLUM02G37700 OGLUM01G25050 OGLUM01G00370 OGLUM01G43280 OGLUM07G24130 OGLUM08G17890 OGLUM09G08680 OGLUM06G18980
OGLUM10G09760 OGLUM12G01500 OGLUM07G26060 OGLUM12G12340 OGLUM01G35040 OGLUM01G22500 OGLUM08G03570 OGLUM02G21730 OGLUM04G20930 OGLUM02G17260 OGLUM06G06610 OGLUM06G04970 OGLUM04G18230 OGLUM04G07850 OGLUM04G18630 OGLUM04G12620 OGLUM04G20890 OGLUM01G12010 OGLUM05G13170 OGLUM11G12420 OGLUM02G32390 OGLUM06G23240 OGLUM08G20920 OGLUM02G08140 OGLUM07G19560
OGLUM11G06560 OGLUM10G09350 OGLUM06G09510 OGLUM03G15570 OGLUM12G04220 OGLUM08G16440 OGLUM03G25530 OGLUM09G06730 OGLUM07G01730 OGLUM10G09450 OGLUM02G07720 OGLUM03G14000 OGLUM02G30110 OGLUM03G36130 OGLUM11G05330 OGLUM07G04000 OGLUM07G09860 OGLUM06G24630 OGLUM03G41510 OGLUM05G04600 OGLUM11G06590 OGLUM06G06580 OGLUM05G18800 OGLUM05G16800 OGLUM02G00320
OGLUM05G24920 OGLUM09G00060 OGLUM05G16570 OGLUM11G14900 OGLUM08G21690 OGLUM01G11390 OGLUM09G15750 OGLUM07G01620 OGLUM08G09710 OGLUM03G34360 OGLUM09G02780 OGLUM02G33090 OGLUM01G14510 OGLUM02G34300 OGLUM02G00660 OGLUM05G27110 OGLUM03G10770 OGLUM01G35300 OGLUM02G14830 OGLUM11G06550 OGLUM04G05130 OGLUM06G08110 OGLUM03G38290 OGLUM12G00770 OGLUM10G03120
OGLUM04G09330 OGLUM01G10530 OGLUM11G03300 OGLUM04G08500 OGLUM07G02760 OGLUM07G06230 OGLUM05G09500 OGLUM03G05460 OGLUM09G12050 OGLUM11G22090 OGLUM09G08660 OGLUM06G23610 OGLUM05G27470 OGLUM02G27580 OGLUM09G09930 EPlOGLuG00000002693 OGLUM03G31000 OGLUM07G23070 OGLUM04G10130 OGLUM08G11400 OGLUM08G09970 OGLUM04G16060 OGLUM06G18290 OGLUM01G36320 OGLUM01G20810
OGLUM06G26060 OGLUM01G35420 OGLUM11G15390 OGLUM12G19950 OGLUM02G23110 OGLUM09G05100 OGLUM08G10840 OGLUM06G11890 OGLUM01G34540 OGLUM01G11050 OGLUM09G10340 OGLUM10G14790 OGLUM01G00760 OGLUM09G00250 OGLUM01G44480 OGLUM12G09280 OGLUM05G13550 OGLUM04G06320 OGLUM02G23790 OGLUM12G02310 OGLUM01G28610 OGLUM02G01240 OGLUM07G05210 OGLUM05G02100 OGLUM01G10010
OGLUM08G10880 OGLUM02G21180 OGLUM01G00590 OGLUM10G01230 OGLUM01G27990 OGLUM09G14290 OGLUM09G20150 OGLUM08G11680 OGLUM04G29440 OGLUM07G26710 OGLUM12G15660 OGLUM03G37900 OGLUM01G44600 OGLUM05G26150 OGLUM01G22270 OGLUM05G05960 OGLUM03G33350 OGLUM03G12660 OGLUM12G09340 OGLUM07G06100 OGLUM12G04290 OGLUM11G21030 OGLUM08G02070 OGLUM03G06030 OGLUM01G08460
OGLUM04G03940 OGLUM01G35440 OGLUM01G25460 OGLUM02G08120 OGLUM09G11770 OGLUM04G20960 OGLUM06G00190 OGLUM05G08000 OGLUM12G01730 OGLUM02G19030 OGLUM03G29150 OGLUM07G23480 OGLUM12G04230 OGLUM06G17950 OGLUM03G33600 OGLUM06G06650 OGLUM03G11850 OGLUM12G01480 OGLUM08G15610 OGLUM11G02860 OGLUM02G34280 OGLUM09G11290 OGLUM11G03700 OGLUM04G16750 OGLUM01G35430
OGLUM05G26350 OGLUM01G01480 OGLUM04G13460 OGLUM09G16030 OGLUM07G07660 OGLUM07G23960 OGLUM03G23330 OGLUM04G20590 OGLUM08G22370 OGLUM01G19210 OGLUM09G16080 OGLUM03G18870 OGLUM07G05530 OGLUM06G17960 OGLUM05G28610 OGLUM01G22340 OGLUM01G48940 OGLUM06G15210 OGLUM05G19130 OGLUM04G14760 OGLUM08G15490 OGLUM11G22660 OGLUM03G38380 OGLUM02G24310 OGLUM07G13150
OGLUM08G16830 OGLUM03G12240 OGLUM06G16390 OGLUM09G02640 OGLUM07G20710 OGLUM08G25510 OGLUM09G18640 OGLUM08G07500 OGLUM01G29100 OGLUM06G02490 OGLUM10G10490 OGLUM04G19070 OGLUM11G01980 OGLUM07G04010 OGLUM11G18150 OGLUM02G37540 OGLUM12G00120 OGLUM09G04340 OGLUM01G37530 OGLUM06G00440 OGLUM09G12380 OGLUM11G00060 OGLUM04G27990 OGLUM02G16460 OGLUM05G12340
OGLUM01G14530 OGLUM05G23040 OGLUM02G10500 OGLUM07G24510 OGLUM05G04890 OGLUM03G18170 OGLUM03G07940 OGLUM01G37480 OGLUM12G17350 OGLUM06G18300 OGLUM09G12300 OGLUM02G22430 OGLUM03G19340 OGLUM01G45610 OGLUM10G15800 OGLUM08G24660 OGLUM07G21380 OGLUM01G22510 OGLUM04G04140 OGLUM02G04330 OGLUM10G16860 OGLUM02G07100 OGLUM07G22220 OGLUM09G13080 OGLUM12G19150
OGLUM02G17950 OGLUM11G14010 OGLUM06G06100 OGLUM03G40700 OGLUM03G40240 OGLUM04G00500 OGLUM06G28550 OGLUM08G04180 OGLUM07G19660 OGLUM02G32150 OGLUM01G48290 OGLUM05G25450 OGLUM04G10750 OGLUM03G39420 OGLUM07G12730 OGLUM06G18730 OGLUM12G06630 OGLUM11G13230 OGLUM08G08050 OGLUM03G29550 OGLUM11G01270 OGLUM09G18520 OGLUM06G11140 OGLUM04G04580 OGLUM11G08010
OGLUM07G15810 OGLUM09G02810 OGLUM01G10350 OGLUM10G02800 OGLUM06G22650 OGLUM07G09750 OGLUM04G30690 OGLUM09G17060 OGLUM02G32560 OGLUM04G28020 OGLUM03G33710 OGLUM06G07760 OGLUM11G04230 OGLUM03G35820 OGLUM12G06500 OGLUM06G05170 OGLUM05G20930 OGLUM10G15610 OGLUM07G10250 OGLUM11G15210 OGLUM08G12000 OGLUM01G28720 OGLUM09G16790 OGLUM03G30140 EPlOGLuG00000002871
OGLUM10G16200 OGLUM03G23790 OGLUM06G01620 OGLUM03G35720 OGLUM04G15510 OGLUM02G10790 OGLUM05G19210 OGLUM06G11930 OGLUM10G15180 OGLUM07G26510 OGLUM04G09520 OGLUM07G08040 OGLUM02G23750 OGLUM12G04300 OGLUM09G17170 OGLUM08G19280 OGLUM02G30040 OGLUM05G20050 OGLUM01G08270 OGLUM10G10680 OGLUM06G23400 OGLUM10G15170 OGLUM11G01430 OGLUM07G13910 OGLUM10G03690
OGLUM03G39770 OGLUM05G15210 OGLUM03G24470 OGLUM07G15550 OGLUM05G18560 OGLUM04G15000 OGLUM01G03860 OGLUM03G15620 OGLUM06G05260 OGLUM01G19430 OGLUM01G49830 OGLUM04G18030 OGLUM05G04440 OGLUM05G26220 OGLUM06G10080 OGLUM01G38020 OGLUM12G18630 OGLUM05G22840 OGLUM11G14980 OGLUM12G16570 OGLUM09G15760 OGLUM04G16100 OGLUM01G48150 OGLUM07G27360 OGLUM03G20090
OGLUM02G14840 OGLUM03G23230 OGLUM05G27410 OGLUM10G08720 OGLUM09G17150 OGLUM03G36990 OGLUM03G03490 OGLUM03G11360 OGLUM03G21370 OGLUM10G01500 OGLUM02G09710 OGLUM01G33600 OGLUM04G28950 OGLUM09G17230 OGLUM11G10250 OGLUM05G03220 OGLUM01G38610 OGLUM02G19450 OGLUM01G03470 OGLUM12G04450 OGLUM03G10830 OGLUM03G29570 OGLUM09G20650 OGLUM07G03900 OGLUM03G29230
OGLUM02G32600 OGLUM05G22360 OGLUM04G26510 OGLUM02G03290 OGLUM03G02630 OGLUM02G04180 OGLUM01G06470 OGLUM02G04590 EPlOGLuG00000000601 OGLUM07G03500 OGLUM08G09160 OGLUM05G19940 OGLUM03G38610 OGLUM08G24820 OGLUM01G36230 OGLUM08G17970 OGLUM12G14920 OGLUM05G14630 OGLUM05G03490 OGLUM03G17680 OGLUM12G18550 OGLUM01G01270 OGLUM11G05730 OGLUM01G45480 EPlOGLuG00000000274
OGLUM08G17540 OGLUM02G22020 OGLUM01G08750 OGLUM05G03070 OGLUM07G06650 OGLUM03G40490 OGLUM07G01690 OGLUM12G17940 OGLUM01G29580 OGLUM09G09990 OGLUM04G16850 OGLUM01G06840 OGLUM01G38560 OGLUM02G34430 OGLUM02G34390 OGLUM03G05160 OGLUM11G12350 OGLUM04G22200 OGLUM05G21650 OGLUM02G23290 OGLUM02G34620 OGLUM01G00010 OGLUM04G12640 OGLUM10G17360 EPlOGLuG00000000130
OGLUM11G00640 OGLUM09G03940 OGLUM08G12620 OGLUM11G12570 OGLUM07G22060 OGLUM06G23370 OGLUM04G21880 OGLUM01G44790 OGLUM06G18600 OGLUM10G06030 OGLUM08G17310 OGLUM03G27970 OGLUM03G05310 OGLUM01G35470 OGLUM12G17880 OGLUM02G15740 OGLUM03G26980 OGLUM05G04690 OGLUM12G15860 OGLUM11G19900 OGLUM07G06520 OGLUM06G09500 EPlOGLuG00000002745 OGLUM03G26850 OGLUM05G04490
OGLUM05G25740 OGLUM03G00720 OGLUM06G17900 OGLUM02G05110 OGLUM02G18950 OGLUM05G04830 OGLUM09G18290 OGLUM08G10230 OGLUM09G00240 OGLUM12G20070 OGLUM04G01930 OGLUM08G04480 OGLUM08G13710 OGLUM04G10220 OGLUM07G00600 OGLUM11G05710 OGLUM05G04410 OGLUM04G09020 OGLUM01G37390 OGLUM04G04460 OGLUM02G33080 OGLUM05G24940 OGLUM04G10820 OGLUM02G18500 OGLUM03G17430
OGLUM02G23660 OGLUM02G27180 OGLUM02G25480 OGLUM12G06840 OGLUM09G17790 EPlOGLuG00000003103 OGLUM07G15920 OGLUM02G39340 OGLUM09G01040 OGLUM06G25640 OGLUM04G13360 OGLUM02G07180 OGLUM01G15810 OGLUM03G28200 OGLUM07G12660 OGLUM06G12070 OGLUM12G14600 OGLUM04G21230 OGLUM02G20700 OGLUM06G02360 OGLUM10G17220 OGLUM08G03480 OGLUM03G32720 OGLUM10G14940 OGLUM01G36750
OGLUM06G04070 OGLUM04G20520 OGLUM06G27090 OGLUM07G13590 OGLUM02G37380 OGLUM08G08130 OGLUM10G09290 OGLUM09G07530 OGLUM08G21850 OGLUM01G16470 OGLUM03G28910 OGLUM05G17770 OGLUM09G20910 OGLUM12G06480 OGLUM11G08840 OGLUM07G03030 OGLUM06G27480 OGLUM03G12210 OGLUM01G50250 OGLUM05G14690 OGLUM12G12990 OGLUM05G29060 OGLUM04G12700 OGLUM01G23140 OGLUM01G02670
OGLUM01G28670 OGLUM09G14690 OGLUM01G49750 OGLUM02G00160 OGLUM01G24350 OGLUM11G18180 OGLUM12G12080 OGLUM03G20080 OGLUM02G11420 OGLUM01G34480 OGLUM02G02070 OGLUM10G15160 OGLUM12G04970 OGLUM05G09520 OGLUM01G16060 OGLUM07G04350 OGLUM05G13870 OGLUM06G26630 OGLUM12G16420 OGLUM12G15650 OGLUM12G03630 OGLUM06G06190 OGLUM03G10710 OGLUM11G12580 OGLUM11G12860
OGLUM01G31370 OGLUM02G16920 OGLUM10G15190 OGLUM03G13970 OGLUM03G33240 OGLUM11G03440 OGLUM06G04390 OGLUM02G21350 OGLUM09G02990 OGLUM10G08390 OGLUM03G30600 OGLUM12G14760 OGLUM03G38670 OGLUM10G11390 OGLUM02G00260 OGLUM05G04010 OGLUM09G19640 OGLUM12G01590 OGLUM12G14430 OGLUM03G13450 OGLUM03G34740 OGLUM12G03690 OGLUM11G16520 OGLUM03G05200 OGLUM10G15690
OGLUM01G22700 OGLUM01G42320 OGLUM07G07590 OGLUM02G14910 OGLUM09G02400 OGLUM05G08420 OGLUM12G13420 OGLUM04G29180 OGLUM08G15830 OGLUM01G24470 OGLUM11G04040 OGLUM07G20100 OGLUM10G12470 OGLUM03G09400 OGLUM08G04500 OGLUM12G12020 OGLUM02G33820 OGLUM10G08130 OGLUM05G17080 OGLUM06G16840 OGLUM03G11010 OGLUM01G47200 OGLUM01G26950 OGLUM02G35580 OGLUM02G23040
OGLUM07G06850 OGLUM02G14820 OGLUM09G13230 OGLUM08G24740 OGLUM10G08340 OGLUM02G17020 OGLUM04G29270 OGLUM01G19520 OGLUM03G09450 OGLUM11G22800 OGLUM06G20170 OGLUM08G14310 OGLUM12G19590 OGLUM04G19540 OGLUM08G16190 OGLUM01G06790 OGLUM06G23650 OGLUM02G27700 OGLUM12G09600 OGLUM07G18440 OGLUM09G20260 OGLUM10G18820 OGLUM09G20670 OGLUM04G15410 OGLUM01G01950
OGLUM05G27450 OGLUM07G00250 OGLUM08G07310 OGLUM04G17660 OGLUM03G38420 OGLUM07G18090 OGLUM03G29210 OGLUM12G15220 OGLUM05G00370 OGLUM08G20010 OGLUM07G22230 OGLUM09G13800 OGLUM05G18830 OGLUM05G00300 OGLUM03G14490 OGLUM12G17640 OGLUM12G20540 OGLUM07G10350 OGLUM02G03220 OGLUM05G10950 OGLUM06G04220 OGLUM02G13180 OGLUM03G40000 OGLUM02G02410 OGLUM03G28940
OGLUM10G17740 OGLUM04G10970 OGLUM07G14060 OGLUM08G05380 OGLUM12G03350 OGLUM01G18250 OGLUM05G02050 OGLUM06G00670 OGLUM01G36690 OGLUM08G05470 OGLUM01G05290 OGLUM08G10290 OGLUM09G03230 OGLUM01G34490 OGLUM12G14370 OGLUM07G25400 OGLUM05G01250 OGLUM05G26040 OGLUM11G19310 OGLUM05G19600 OGLUM12G04470 OGLUM02G18460 EPlOGLuG00000000546 OGLUM04G08680 OGLUM02G38310
OGLUM08G03850 OGLUM01G30880 OGLUM01G46910 OGLUM04G13250 OGLUM01G19700 OGLUM06G28790 OGLUM12G02580 OGLUM01G14080 OGLUM04G02190 OGLUM05G02270 OGLUM11G19570 OGLUM11G17630 OGLUM06G03790 OGLUM08G19790 OGLUM04G27710 OGLUM08G02810 OGLUM04G29890 OGLUM09G19490 OGLUM04G27240 OGLUM06G06560 OGLUM07G25340 OGLUM05G15830 OGLUM08G14350 OGLUM10G15590 OGLUM08G10300
OGLUM04G09060 OGLUM02G24290 OGLUM03G35020 OGLUM11G16610 OGLUM05G11790 OGLUM03G19030 OGLUM11G11090 OGLUM03G30380 OGLUM07G07890 OGLUM06G25200 OGLUM05G18590 OGLUM07G23880 OGLUM01G42700 OGLUM12G02830 OGLUM03G02200 OGLUM06G08660 OGLUM07G13340 OGLUM02G21930 OGLUM01G21580 OGLUM12G19380 OGLUM11G21560 OGLUM05G07320 OGLUM09G15730 OGLUM04G13600 OGLUM06G01010
OGLUM11G08730 OGLUM01G09920 OGLUM11G17980 OGLUM06G05080 OGLUM03G07500 OGLUM01G26210 OGLUM04G00280 OGLUM01G03320 OGLUM02G16890 OGLUM03G16090 OGLUM07G04120 OGLUM02G00250 OGLUM10G07880 OGLUM10G15580 OGLUM03G37250 OGLUM03G13660 OGLUM03G27420 OGLUM08G17290 OGLUM02G39570 OGLUM07G17870 OGLUM10G02700 OGLUM11G15040 OGLUM02G12120 OGLUM08G09550 OGLUM03G04760
OGLUM06G22150 OGLUM06G19360 OGLUM09G20130 OGLUM07G12420 OGLUM01G22240 OGLUM05G05010 OGLUM06G07890 EPlOGLuG00000000554 OGLUM12G10960 OGLUM12G05150 OGLUM02G04830 OGLUM10G19460 OGLUM01G50070 OGLUM01G43950 OGLUM03G19220 OGLUM06G20250 OGLUM01G08950 OGLUM06G04980 OGLUM05G01080 OGLUM12G16230 OGLUM03G41590 OGLUM08G17190 OGLUM12G09880 OGLUM12G10000 OGLUM02G15570
OGLUM12G03110 OGLUM10G18730 OGLUM09G05160 OGLUM09G12280 OGLUM01G24200 OGLUM01G45270 OGLUM03G22360 OGLUM02G18240 OGLUM09G09440 OGLUM03G41240 OGLUM03G04680 OGLUM06G05230 OGLUM07G15160 OGLUM09G10230 OGLUM03G11000 OGLUM08G25540 OGLUM08G18100 OGLUM10G16080 OGLUM11G09180 OGLUM12G06030 OGLUM09G00710 OGLUM06G26170 OGLUM08G14950 OGLUM08G15390 EPlOGLuG00000002245
OGLUM01G23460 OGLUM02G03840 OGLUM12G11200 OGLUM04G13340 OGLUM01G06140 OGLUM12G20700 OGLUM01G17510 OGLUM07G23280 OGLUM11G20180 OGLUM09G12130 OGLUM11G03230 OGLUM01G47870 OGLUM12G19250 OGLUM07G02230 OGLUM07G21520 OGLUM12G06920 OGLUM02G24780 OGLUM08G18990 OGLUM10G19680 OGLUM05G04020 OGLUM07G21360 OGLUM09G18810 OGLUM08G23760 OGLUM01G46350 OGLUM05G29640
OGLUM01G35270 OGLUM10G10610 OGLUM05G12350 OGLUM09G13720 OGLUM05G12750 OGLUM05G17940 OGLUM06G26090 OGLUM03G02880 OGLUM02G31410 OGLUM04G08510 OGLUM02G11390 OGLUM02G30410 OGLUM01G13240 EPlOGLuG00000001607 OGLUM05G05790 OGLUM05G19820 OGLUM11G14890 OGLUM05G21090 OGLUM07G25050 OGLUM03G14870 OGLUM11G19650 OGLUM01G12610 OGLUM02G32720 OGLUM01G24130 OGLUM04G28810
OGLUM08G14020 OGLUM05G19230 EPlOGLuG00000000352 OGLUM02G36550 OGLUM05G15720 OGLUM05G23010 OGLUM10G13960 OGLUM08G20490 EPlOGLuG00000002326 OGLUM02G37900 OGLUM02G07410 OGLUM01G04180 OGLUM09G16500 OGLUM04G13670 OGLUM11G01420 OGLUM01G39160 OGLUM09G12060 OGLUM10G15110 OGLUM03G31260 OGLUM10G18850 OGLUM04G22590 OGLUM11G09050 OGLUM04G08380 OGLUM04G15740 OGLUM02G21080
OGLUM06G01420 OGLUM07G05790 OGLUM04G08300 OGLUM02G05170 OGLUM08G19000 OGLUM09G16060 OGLUM07G25350 OGLUM03G20320 OGLUM03G37110 OGLUM04G13470 OGLUM07G23360 OGLUM12G10350 OGLUM07G20200 OGLUM06G18950 OGLUM02G37400 OGLUM04G05310 OGLUM07G24140 OGLUM10G18880 OGLUM11G04280 OGLUM11G20630 OGLUM08G02340 OGLUM05G09200 OGLUM09G17090 OGLUM07G11160 OGLUM07G21120
OGLUM05G04310 OGLUM05G26450 OGLUM03G21900 OGLUM03G37170 OGLUM05G28570 OGLUM02G11090 OGLUM10G05160 OGLUM04G21130 OGLUM08G15990 OGLUM03G03660 OGLUM12G12490 OGLUM07G20180 OGLUM03G25390 OGLUM06G25730 OGLUM07G00170 OGLUM04G25800 OGLUM09G18680 OGLUM05G20180 OGLUM09G14730 OGLUM06G25120 OGLUM11G18530 OGLUM10G13790 OGLUM08G01080 OGLUM06G04710 OGLUM04G07480
OGLUM03G23710 OGLUM03G32980 OGLUM11G08720 OGLUM01G45880 OGLUM07G06270 OGLUM09G07790 OGLUM01G31470 OGLUM04G27800 OGLUM03G40960 OGLUM03G25270 OGLUM02G06840 OGLUM08G00330 OGLUM10G04220 OGLUM01G02570 OGLUM03G29490 OGLUM01G10070 OGLUM01G13320 OGLUM07G02090 OGLUM02G31020 OGLUM03G08800 OGLUM02G24900 OGLUM09G09340 OGLUM07G05510 OGLUM01G46670 OGLUM10G09670
OGLUM04G02720 OGLUM02G37410 OGLUM06G19330 OGLUM06G17300 OGLUM04G02280 OGLUM11G10310 OGLUM04G04680 OGLUM03G14140 OGLUM01G19350 OGLUM03G00870 OGLUM03G25880 OGLUM06G05880 OGLUM03G05010 OGLUM01G11630 EPlOGLuG00000000403 OGLUM02G08060 OGLUM10G15410 EPlOGLuG00000000718 OGLUM04G17090 OGLUM03G39730 OGLUM10G15790 OGLUM03G19850 OGLUM05G05890 OGLUM01G26370 OGLUM09G13090
OGLUM08G07350 OGLUM04G00640 OGLUM01G12530 OGLUM07G14470 OGLUM02G26140 OGLUM07G10750 OGLUM01G04920 OGLUM10G06320 EPlOGLuG00000002340 OGLUM11G14160 OGLUM06G26220 OGLUM02G31200 OGLUM01G06590 OGLUM06G21610 OGLUM11G20250 OGLUM10G08850 OGLUM03G23290 EPlOGLuG00000003320 OGLUM04G09510 OGLUM04G27420 OGLUM03G04160 OGLUM05G27770 OGLUM02G02720 OGLUM10G10060 OGLUM01G19820
OGLUM08G21700 OGLUM09G16850 OGLUM01G07070 OGLUM02G27140 OGLUM10G03080 OGLUM01G20510 OGLUM08G17440 OGLUM09G17250 OGLUM11G17080 OGLUM10G11060 EPlOGLuG00000000355 OGLUM03G36760 OGLUM03G05000 OGLUM01G06860 OGLUM12G10660 OGLUM03G04000 OGLUM03G19970 OGLUM01G17060 OGLUM05G25370 OGLUM01G29850 OGLUM04G20830 OGLUM11G01060 OGLUM01G19810 OGLUM07G20900 OGLUM11G14830
OGLUM03G32740 OGLUM10G00700 OGLUM12G03040 OGLUM05G05420 OGLUM05G23080 OGLUM10G00290 OGLUM07G06380 OGLUM07G02210 OGLUM08G03140 OGLUM06G26540 OGLUM04G16550 OGLUM09G14280 OGLUM12G20560 OGLUM12G05660 OGLUM06G24570 OGLUM03G25290 OGLUM08G03580 OGLUM07G24560 OGLUM03G24110 OGLUM11G08170 OGLUM05G29240 OGLUM02G26890 OGLUM01G20220 OGLUM07G24110 OGLUM09G19420
OGLUM11G11780 OGLUM08G03260 OGLUM06G15370 OGLUM03G29140 OGLUM05G02350 OGLUM06G21020 OGLUM12G08370 OGLUM04G08750 OGLUM06G11250 OGLUM09G00490 OGLUM07G03830 OGLUM02G10910 OGLUM12G15960 OGLUM08G11830 OGLUM06G19280 OGLUM11G19460 OGLUM03G16960 OGLUM06G05810 OGLUM07G19780 OGLUM03G37790 OGLUM11G10170 EPlOGLuG00000000310 OGLUM06G11680 OGLUM03G07620 OGLUM01G13120
OGLUM02G16650 OGLUM09G09400 OGLUM05G19760 OGLUM01G27030 OGLUM05G27940 OGLUM01G28740 OGLUM11G19580 OGLUM02G34330 OGLUM01G10820 OGLUM11G12200 OGLUM03G32240 OGLUM11G16410 OGLUM05G27820 OGLUM01G09980 OGLUM01G27420 OGLUM04G20310 OGLUM12G10620 OGLUM05G17070 OGLUM03G04950 OGLUM03G39600 OGLUM01G23260 OGLUM03G12960 OGLUM11G15360 OGLUM12G09700 OGLUM03G34200
OGLUM02G32920 OGLUM09G15620 OGLUM03G20590 OGLUM02G22130 OGLUM02G12950 OGLUM04G22970 OGLUM07G21270 OGLUM03G37710 OGLUM11G04680 OGLUM03G38860 OGLUM02G07850 OGLUM03G13850 OGLUM04G05990 OGLUM10G18540 OGLUM12G05770 OGLUM04G04870 OGLUM01G36990 OGLUM02G38270 OGLUM01G11450 OGLUM01G45820 OGLUM03G11610 OGLUM12G05420 OGLUM09G16100 OGLUM04G16460 OGLUM09G08150
OGLUM07G19210 OGLUM02G36400 OGLUM04G26400 OGLUM06G17210 OGLUM12G17460 OGLUM08G20330 OGLUM10G03740 OGLUM05G26940 OGLUM01G16770 OGLUM04G20040 OGLUM11G04140 OGLUM12G11990 OGLUM12G10090 OGLUM11G08110 OGLUM08G14530 OGLUM01G04740 OGLUM05G18910 OGLUM01G26860 OGLUM06G06850 OGLUM09G10450 OGLUM02G09820 OGLUM02G36330 OGLUM09G02960 OGLUM03G10140 OGLUM01G43840
OGLUM05G02540 OGLUM09G08610 OGLUM11G17460 OGLUM09G17450 OGLUM01G23060 OGLUM02G02090 OGLUM05G26700 OGLUM06G25280 EPlOGLuG00000002897 OGLUM07G11660 OGLUM05G11940 OGLUM03G36480 OGLUM04G29160 OGLUM03G33660 OGLUM01G46450 OGLUM03G17540 OGLUM05G14440 OGLUM01G18710 OGLUM12G12090 OGLUM06G04880 OGLUM01G03530 OGLUM10G10850 OGLUM02G22980 OGLUM09G07030 OGLUM07G20120
OGLUM11G09540 OGLUM01G39140 OGLUM01G18200 OGLUM02G37370 OGLUM08G02320 OGLUM10G01140 OGLUM09G20050 OGLUM10G12780 OGLUM06G06710 OGLUM04G26460 OGLUM08G02670 OGLUM02G05920 OGLUM03G07490 OGLUM03G19840 OGLUM08G22600 OGLUM02G23740 OGLUM02G03450 OGLUM01G05040 OGLUM01G31020 OGLUM06G18570 OGLUM01G17490 OGLUM09G20390 OGLUM07G04550 OGLUM01G23560 OGLUM05G17030
OGLUM01G42410 OGLUM05G18140 OGLUM07G26990 OGLUM01G06160 EPlOGLuG00000000544 OGLUM12G09810 OGLUM07G07970 OGLUM05G11800 OGLUM07G01260 OGLUM05G10770 OGLUM02G13920 OGLUM07G03400 OGLUM02G35510 OGLUM06G03510 OGLUM06G15240 OGLUM02G18020 OGLUM09G11560 OGLUM03G17460 OGLUM08G10160 OGLUM05G19550 OGLUM02G21190 OGLUM06G21180 OGLUM01G46680 OGLUM07G26120 OGLUM11G04540
OGLUM12G17110 OGLUM05G02240 OGLUM06G23750 OGLUM01G23070 OGLUM07G00280 OGLUM08G09520 OGLUM09G19570 OGLUM07G16010 OGLUM12G08040 OGLUM08G00820 OGLUM06G29130 OGLUM01G12500 OGLUM04G13030 OGLUM02G15080 OGLUM06G09060 OGLUM01G24240 OGLUM10G05740 OGLUM01G24480 OGLUM07G06040 OGLUM04G05830 OGLUM07G18200 OGLUM07G15780 OGLUM03G02900 OGLUM05G19870 OGLUM11G21360
OGLUM01G18550 OGLUM11G11500 OGLUM02G28750
